MapMan bin: Protein biosynthesis > translation initiation > Pre-Initiation Complex (PIC) module > eIF3 mRNA-to-PIC binding complex > component eIF3h
Species: Populus trichocarpa
Database: MapMan bin assignment (PLAZA 5.0)
Identifier: 17.4.1.3.8
Parent bin: Protein biosynthesis > translation initiation > Pre-Initiation Complex (PIC) module > eIF3 mRNA-to-PIC binding complex

Genes assigned to this bin (2):
- LOC7466322 (eukaryotic translation initiation factor 3 subunit H)
- LOC7481923 (eukaryotic translation initiation factor 3 subunit H)
